# L484_002982 targets

Organism: Morus notabilis
Source: PlantRegMap
Method: promoter scan with the factor's binding motif, no further support

Genes with the motif in their promoter (259):
(-)-germacrene, Anthocyanidin, Cyanogenic, Cytochrome, Germin-like, L484_000066, L484_000100, L484_000185, L484_000202, L484_000341, L484_000345, L484_000500, L484_000674, L484_000712, L484_000917, L484_001171, L484_001191, L484_001294, L484_001466, L484_001688, L484_001750, L484_001877, L484_002122, L484_002246, L484_002262,
L484_002273, L484_002435, L484_002575, L484_002687, L484_002708, L484_002779, L484_002875, L484_003070, L484_003205, L484_003296, L484_003311, L484_003400, L484_003538, L484_003598, L484_003640, L484_003794, L484_003854, L484_003941, L484_004041, L484_004129, L484_004199, L484_004201, L484_004265, L484_004388, L484_004394,
L484_004423, L484_004589, L484_004592, L484_004688, L484_004862, L484_004888, L484_005005, L484_005007, L484_005354, L484_005455, L484_005640, L484_005676, L484_005749, L484_005768, L484_006159, L484_006169, L484_006175, L484_006194, L484_006328, L484_006358, L484_006368, L484_006578, L484_006619, L484_006823, L484_006958,
L484_007749, L484_007817, L484_007883, L484_007884, L484_007959, L484_008025, L484_008026, L484_008182, L484_008298, L484_008309, L484_008362, L484_008478, L484_008629, L484_008767, L484_008770, L484_008826, L484_008831, L484_009009, L484_009060, L484_009062, L484_009134, L484_009143, L484_009271, L484_009343, L484_009411,
L484_009480, L484_009599, L484_009681, L484_009797, L484_009915, L484_010077, L484_010411, L484_010414, L484_010827, L484_010953, L484_011118, L484_011281, L484_011457, L484_011517, L484_011624, L484_011891, L484_011916, L484_012054, L484_012078, L484_012281, L484_012305, L484_012622, L484_013250, L484_013260, L484_013284,
L484_013285, L484_013403, L484_013572, L484_013581, L484_013643, L484_013683, L484_013707, L484_013846, L484_013980, L484_014162, L484_014223, L484_014233, L484_014371, L484_014552, L484_014723, L484_014781, L484_014885, L484_014929, L484_015043, L484_015071, L484_015266, L484_015383, L484_015665, L484_016317, L484_016520,
L484_016553, L484_016880, L484_017258, L484_017469, L484_017497, L484_017506, L484_017688, L484_017788, L484_017826, L484_017827, L484_017834, L484_017929, L484_017991, L484_018104, L484_018146, L484_018162, L484_018165, L484_018170, L484_018254, L484_018269, L484_018298, L484_018675, L484_018712, L484_018807, L484_018883,
L484_018961, L484_019019, L484_019394, L484_019416, L484_019505, L484_019574, L484_019800, L484_020040, L484_020262, L484_020341, L484_020358, L484_020504, L484_020583, L484_020592, L484_020624, L484_020640, L484_020641, L484_020800, L484_020957, L484_021117, L484_021256, L484_021260, L484_021267, L484_021663, L484_021668,
L484_021856, L484_021866, L484_021873, L484_022174, L484_022247, L484_022326, L484_022382, L484_022383, L484_022639, L484_022749, L484_022813, L484_022873, L484_022971, L484_023011, L484_023277, L484_023326, L484_023409, L484_023507, L484_023618, L484_023656, L484_023766, L484_023859, L484_023903, L484_024070, L484_024089,
L484_024113, L484_024121, L484_024212, L484_024362, L484_024456, L484_024594, L484_024636, L484_024769, L484_024907, L484_024957, L484_025124, L484_025168, L484_025460, L484_025585, L484_025586, L484_025687, L484_025713, L484_025794, L484_025867, L484_025888, L484_026015, L484_026149, L484_026272, L484_026408, L484_026970,
L484_027244, L484_027381, L484_027390, L484_027549, L484_027658, L484_027680, L484_027970, LRR, UDP-glycosyltransferase
